# Arginine biosynthesis - Devosia rhizoryzae
KEGG pathway drh00220
Organism: Devosia rhizoryzae (Prokaryotes > Bacteria > Alphaproteobacteria > Devosia)
Derived from the reference map by orthology, which does not show that the pathway is active here.
Class: Metabolism > Amino acid metabolism

Ornithine biosynthesis, glutamate => ornithine (module M00028, complete in this genome):
(1) L-Glutamate => N-Acetyl-L-glutamate. Acetyl-CoA + L-Glutamate <=> CoA + N-Acetyl-L-glutamate (R00259, EC 2.3.1.1). Catalysed by glutamate N-acetyltransferase / amino-acid N-acetyltransferase: argJ (JI748_17040).
(2) N-Acetyl-L-glutamate => N-Acetyl-L-glutamate 5-phosphate. ATP + N-Acetyl-L-glutamate <=> ADP + N-Acetyl-L-glutamate 5-phosphate (R02649, EC 2.7.2.8). Catalysed by acetylglutamate kinase: argB (JI748_01295).
(3) N-Acetyl-L-glutamate 5-phosphate => N-Acetyl-L-glutamate 5-semialdehyde. N-Acetyl-L-glutamate 5-semialdehyde + Orthophosphate + NADP+ <=> N-Acetyl-L-glutamate 5-phosphate + NADPH + H+ (R03443, EC 1.2.1.38). Catalysed by N-acetyl-gamma-glutamyl-phosphate reductase: argC (JI748_15905).
(4) N-Acetyl-L-glutamate 5-semialdehyde => N-Acetylornithine. N-Acetylornithine + 2-Oxoglutarate <=> N-Acetyl-L-glutamate 5-semialdehyde + L-Glutamate (R02283, EC 2.6.1.11). Catalysed by acetylornithine/N-succinyldiaminopimelate aminotransferase: JI748_13025.
(5) N-Acetylornithine <=> L-Ornithine. N-Acetylornithine + L-Glutamate <=> L-Ornithine + N-Acetyl-L-glutamate (R02282, EC 2.3.1.35). Catalysed by glutamate N-acetyltransferase / amino-acid N-acetyltransferase: argJ.

Arginine biosynthesis, ornithine => arginine (module M00844, complete in this genome):
(1) Carbamoyl phosphate + L-Ornithine => L-Citrulline. Carbamoyl phosphate + L-Ornithine <=> Orthophosphate + L-Citrulline (R01398, EC 2.1.3.3). Catalysed by ornithine carbamoyltransferase: argF (JI748_13020).
(2) L-Citrulline + L-Aspartate => N-(L-Arginino)succinate. ATP + L-Citrulline + L-Aspartate <=> AMP + Diphosphate + N-(L-Arginino)succinate (R01954, EC 6.3.4.5). Catalysed by argininosuccinate synthase: JI748_15685.
(3) N-(L-Arginino)succinate => L-Arginine + Fumarate. N-(L-Arginino)succinate <=> Fumarate + L-Arginine (R01086, EC 4.3.2.1). Catalysed by argininosuccinate lyase: argH (JI748_16935).

Ornithine-ammonia cycle (module M00978, partly present):
(1) Ammonia => L-Glutamine. ATP + L-Glutamate + Ammonia <=> ADP + Orthophosphate + L-Glutamine (R00253, EC 6.3.1.2). Catalysed by glutamine synthetase: glnA (JI748_07220).
(2) L-Glutamine => Carbamoyl phosphate. 2 ATP + L-Glutamine + HCO3- + H2O <=> 2 ADP + Orthophosphate + L-Glutamate + Carbamoyl phosphate (R00575, EC 6.3.5.5). Catalysed by carbamoyl-phosphate synthase large subunit: carB (JI748_02725); carbamoyl-phosphate synthase small subunit: carA (JI748_02850).
(3) Carbamoyl phosphate => L-Citrulline. Reaction R01398 (argF), as in step 1 of module M00844.
(4) L-Citrulline => N-(L-Arginino)succinate. Reaction R01954 (JI748_15685), as in step 2 of module M00844.
(5) N-(L-Arginino)succinate => L-Arginine. Reaction R01086 (argH), as in step 3 of module M00844.
(6) L-Arginine => CO2 + Ammonia. Reaction R13308. No gene is listed for this step.

Further reactions:
* L-Glutamine => Ammonia. L-Glutamine + H2O <=> L-Glutamate + Ammonia (R00256, EC 3.5.1.2, 6.3.5.5). Catalysed by carbamoyl-phosphate synthase large subunit: carB; carbamoyl-phosphate synthase small subunit: carA; phosphoribosylformylglycinamidine synthase subunit PurQ / glutaminase: purQ (JI748_04770).
* Urea-1-carboxylate => CO2. Urea-1-carboxylate + H2O <=> 2 CO2 + 2 Ammonia (R00005, EC 3.5.1.54). Catalysed by allophanate hydrolase: JI748_06665.
* Urea => Ammonia + HCO3-. Urea + 2 H2O <=> HCO3- + 2 Ammonia (R13420, EC 3.5.1.5). Catalysed by urease subunit alpha: ureC (JI748_03735); urease subunit beta: JI748_03755; urease subunit gamma: JI748_03765.
* 2-Oxoglutarate => L-Glutamate. L-Aspartate + 2-Oxoglutarate <=> Oxaloacetate + L-Glutamate (R00355, EC 2.6.1.1). Catalysed by aspartate aminotransferase: JI748_02575, JI748_07180; aspartate aminotransferase: JI748_10715.

Modules complete in this genome:
* Ornithine biosynthesis, glutamate => ornithine (M00028)
* Arginine biosynthesis, ornithine => arginine (M00844)
